Organism: [Clostridium] fimetarium. Proteins placed by automatic annotation (unreviewed entries).

Sub-pathway: glycerone phosphate from L-rhamnose
Step 1 of 3: L-rhamnose isomerase (EC 5.3.1.14). Genes: rhaA (SAMN05421659_103244, A0A1I0NNC4)
  L-rhamnopyranose = L-rhamnulose [RHEA:23160]
Step 3 of 3: rhamnulose-1-phosphate aldolase (EC 4.1.2.19). Genes: rhaD (SAMN05421659_103243, A0A1I0NNC3)
  L-rhamnulose 1-phosphate = (S)-lactaldehyde + dihydroxyacetone phosphate [RHEA:19689]

Pathway: L-rhamnose degradation (carbohydrate degradation) in [Clostridium] fimetarium.
